Alpha-ribazole biosynthesis in Bradyrhizobium commune

Class: Nucleoside biosynthesis. Proteins placed by automatic annotation (unreviewed entries).

Sub-pathway: alpha-ribazole from 5,6-dimethylbenzimidazole
Step 1 of 2: nicotinate-nucleotide--dimethylbenzimidazole phosphoribosyltransferase (EC 2.4.2.21). Genes: cobT (IC761_23185, A0A7S9D1E0)
  5,6-dimethylbenzimidazole + nicotinate beta-D-ribonucleotide = alpha-ribazole 5'-phosphate + nicotinate + H(+) [RHEA:11196]
